Pathway: Carbon fixation pathways in prokaryotes - Methanogenic archaeon ISO4-H5
KEGG pathway marc00720
Organism: Methanogenic archaeon ISO4-H5 (Prokaryotes > Archaea > Thermoplasmatota > unclassified Thermoplasmata)
Genes are placed on KEGG's reference pathway by orthology. The organism may not use every step.
Class: Metabolism > Energy metabolism

Carbon fixation is an important pathway for autotrophs living in various environments. Plants and cyanobacteria fix CO2 as organic compounds using solar energy mainly by the reductive pentose phosphate cycle (also called Calvin cycle, Calvin-Benson cycle, or Calvin-Benson-Bassham cycle). There are, at least, five additional carbon fixation pathways known to exist in autotrophic bacteria and archaea, which differ in reducing compounds, energy source, and oxygen sensitivity of enzymes. (i) The reductive citric acid cycle (Arnon-Buchanan cycle) is found in microaerophiles and anaerobes, such as green sulfur bacteria. In one complete turn of this cycle, four molecules of CO2 are fixed by the enzymes that are sensitive to oxygen, resulting in the production of one molecule of oxaloacetate, which is itself an intermediate of the cycle. (ii) The reductive acetyl-CoA pathway (Wood-Ljungdahl pathway) is found in strictly anaerobic bacteria and archaea (Proteobacteria, Planctomycetes, Spirochaetes, and Euryarchaeota), some of which are methane-forming. A bifunctional enzyme, carbon monoxide dehydrogenase/acetyl-CoA synthase, catalyzes the reactions from CO2 to CO and from CO2 to a methyl group, and then to generate acetyl-CoA. (iii) The 3-hydroxypropionate bicycle is found in some green non-sulphur bacteria of the family Chloroflexaceae. In one complete turn of this bicycle, three molecules of bicarbonate are converted into one molecule of pyruvate. In addition, this bicycle provides the secondary benefit of useful intermediates for biosynthesis: acetyl-CoA, glyoxylate, and succinyl-CoA. (iv) The hydroxypropionate-hydroxybutyrate cycle is found in aerobic Crenarchaeota, Acidianus, Metallosphaera, and Sulfolobales. Some of the intermediates and the carboxylation reactions are the same as in the 3-hydroxypropionate bicycle. One complete turn of this cycle generates two molecules of acetyl-CoA, one of which is reutilized in the the cycle and the other is removed for cell material biosynthesis. (v) The dicarboxylate-hydroxybutyrate cycle was named after its intermediates: succinate (a kind of dicarboxylate) and hydroxybutyrate. This cycle has been found only in Ignicoccus hospitals, a strictly anaerobic hyperthermophilic archaea. Recent genome study suggests that this cycle may exist in Desulfurococcales (to which Ignicoccus belongs) and Thermoproteales (a taxon close to the origin of archaea). The first half of the cycle, from acetyl-CoA to succinate-CoA, corresponds to the reductive citric acid cycle and the latter half of the cycle, from succinate-CoA to two molecules of acetyl-CoA, corresponds to the hydroxypropionate-hydroxybutyrate cycle.

## Reactions
* Fumarate <=> (S)-Malate. (S)-Malate <=> Fumarate + H2O (R01082, EC 4.2.1.2). Catalysed by fumarate hydratase subunit alpha: AR505_0022; fumarate hydratase subunit beta: AR505_0023.
* Acetoacetyl-CoA => Acetyl-CoA. 2 Acetyl-CoA <=> CoA + Acetoacetyl-CoA (R00238, EC 2.3.1.9). Catalysed by acetyl-CoA C-acetyltransferase: AR505_0004, AR505_0602.
* Acetyl-CoA => Pyruvate. 2 Reduced ferredoxin + Acetyl-CoA + CO2 + 2 H+ <=> 2 Oxidized ferredoxin + Pyruvate + CoA (R01196, EC 1.2.7.1). Catalysed by pyruvate ferredoxin oxidoreductase alpha subunit: AR505_0431; pyruvate ferredoxin oxidoreductase beta subunit: AR505_0432; pyruvate ferredoxin oxidoreductase delta subunit: AR505_0430; pyruvate ferredoxin oxidoreductase gamma subunit: AR505_0429.
* Pyruvate => Phosphoenolpyruvate. ATP + Pyruvate + H2O <=> AMP + Phosphoenolpyruvate + Orthophosphate (R00199, EC 2.7.9.2). Catalysed by pyruvate, water dikinase: AR505_0427.
* Isocitrate => cis-Aconitate. Isocitrate <=> cis-Aconitate + H2O (R01900, EC 4.2.1.3). Catalysed by aconitate hydratase A / 2-methylisocitrate dehydratase: AR505_0592.
* cis-Aconitate => Citrate. Citrate <=> cis-Aconitate + H2O (R01325, EC 4.2.1.3). Catalysed by aconitate hydratase A / 2-methylisocitrate dehydratase: AR505_0592.
* Formate + Tetrahydrofolate => 10-Formyltetrahydrofolate. Tetrahydrofolate + Formate + ATP <=> ADP + Orthophosphate + 10-Formyltetrahydrofolate (R00943, EC 6.3.4.3). Catalysed by formate--tetrahydrofolate ligase: AR505_1217.
* 10-Formyltetrahydrofolate => 5,10-Methenyltetrahydrofolate. 5,10-Methenyltetrahydrofolate + H2O <=> 10-Formyltetrahydrofolate + H+ (R01655, EC 3.5.4.9). Catalysed by methylenetetrahydrofolate dehydrogenase (NADP+) / methenyltetrahydrofolate cyclohydrolase: AR505_1639.
* 5,10-Methenyltetrahydrofolate => 5,10-Methylenetetrahydrofolate. 5,10-Methylenetetrahydrofolate + NADP+ <=> 5,10-Methenyltetrahydrofolate + NADPH (R01220, EC 1.5.1.5). Catalysed by methylenetetrahydrofolate dehydrogenase (NADP+) / methenyltetrahydrofolate cyclohydrolase: AR505_1639.
* Fumarate <=> Succinate. Fumarate + Coenzyme M + Coenzyme B <=> Succinate + Coenzyme M 7-mercaptoheptanoylthreonine-phosphate heterodisulfide (R10660, EC 1.3.4.1). Catalysed by fumarate reductase (CoM/CoB) subunit B: AR505_0168, HdrD.
